Methylglyoxal Metabolism in Dendrosporobacter quercicolus DSM 1736
Subsystem of EMBL GEMs Dendrosporobacter quercicolus DSM 1736, a genome-scale metabolic model of Dendrosporobacter quercicolus DSM 1736. It holds 4 reactions and 5 genes.
The model file names no subsystems; reactions are grouped by the subsystem or pathway that their identifiers have in BiGG, VMH, KEGG or MetaCyc, so a group may be only a fragment of its pathway.

1. Methylglyoxal synthase (MGSA), EC 4.2.3.3
   Dihydroxyacetone phosphate -> Methylglyoxal + Phosphate  (cytosol)
   Genes: WP_092074103.1 or WP_092075160.1 (can also be spontaneous)

2. Aldose reductase (methylglyoxal) (ALR2), EC 1.1.1.-
   H+ + Methylglyoxal + NADPH -> Acetol + NADP+  (cytosol)
   Genes: WP_092072224.1

3. Lactoylglutathione lyase (LGTHL), EC 4.4.1.5
   Reduced glutathione + Methylglyoxal -> (R)-S-Lactoylglutathione  (cytosol)
   Genes: WP_092073220.1

4. Hydroxyacylglutathione hydrolase (GLYOX), EC 3.1.2.6
   H2O + (R)-S-Lactoylglutathione -> Reduced glutathione + H+ + D-Lactate  (cytosol)
   Genes: WP_092069711.1

Genes: WP_092072224.1, WP_092069711.1, WP_092073220.1, WP_092074103.1, WP_092075160.1